# Biotin metabolism - Campylobacter molothri
KEGG pathway cmol00780
Organism: Campylobacter molothri (Prokaryotes > Bacteria > Campylobacterota > Campylobacter)
Genes are placed on KEGG's reference pathway by orthology. The organism may not use every step.
Only part of this genome's gene assignments is listed here.
Class: Metabolism > Metabolism of cofactors and vitamins

[Pimeloyl-ACP biosynthesis, BioC-BioH pathway, malonyl-ACP => pimeloyl-ACP (module M00572, complete in this genome)]
Step 1: Malonyl-[acyl-carrier protein] => Malonyl-[acp] methyl ester. S-Adenosyl-L-methionine + Malonyl-[acyl-carrier protein] <=> S-Adenosyl-L-homocysteine + Malonyl-[acp] methyl ester (R09543, EC 2.1.1.197). Catalysed by malonyl-CoA O-methyltransferase: bioC (CMOL_0083).
Step 2: Malonyl-[acp] methyl ester => 3-Ketoglutaryl-[acp] methyl ester. Malonyl-[acp] methyl ester + Malonyl-[acyl-carrier protein] <=> 3-Ketoglutaryl-[acp] methyl ester + CO2 + Acyl-carrier protein (R10115, EC 2.3.1.179). Catalysed by 3-oxoacyl-[acyl-carrier-protein] synthase II: fabF (CMOL_0222).
Step 3: 3-Ketoglutaryl-[acp] methyl ester => 3-Hydroxyglutaryl-[acp] methyl ester. 3-Ketoglutaryl-[acp] methyl ester + NADPH + H+ <=> 3-Hydroxyglutaryl-[acp] methyl ester + NADP+ (R10116, EC 1.1.1.100). Catalysed by 3-oxoacyl-[acyl-carrier protein] reductase: fabG (CMOL_0218).
Step 4: 3-Hydroxyglutaryl-[acp] methyl ester => Enoylglutaryl-[acp] methyl ester. 3-Hydroxyglutaryl-[acp] methyl ester <=> Enoylglutaryl-[acp] methyl ester + H2O (R10117, EC 4.2.1.59). Catalysed by 3-hydroxyacyl-[acyl-carrier-protein] dehydratase: fabZ (CMOL_0051).
Step 5: Enoylglutaryl-[acp] methyl ester => Glutaryl-[acp] methyl ester. Enoylglutaryl-[acp] methyl ester + NADPH + H+ <=> Glutaryl-[acp] methyl ester + NADP+ (R10118, EC 1.3.1.10). Catalysed by enoyl-[acyl-carrier protein] reductase I: fabI (CMOL_1084).
Step 6: Glutaryl-[acp] methyl ester => 3-Ketopimeloyl-[acp] methyl ester. Glutaryl-[acp] methyl ester + Malonyl-[acyl-carrier protein] <=> 3-Ketopimeloyl-[acp] methyl ester + CO2 + Acyl-carrier protein (R10119, EC 2.3.1.179). Catalysed by 3-oxoacyl-[acyl-carrier-protein] synthase II: fabF.
Step 7: 3-Ketopimeloyl-[acp] methyl ester => 3-Hydroxypimeloyl-[acp] methyl ester. 3-Ketopimeloyl-[acp] methyl ester + NADPH + H+ <=> 3-Hydroxypimeloyl-[acp] methyl ester + NADP+ (R10120, EC 1.1.1.100). Catalysed by 3-oxoacyl-[acyl-carrier protein] reductase: fabG.
Step 8: 3-Hydroxypimeloyl-[acp] methyl ester => Enoylpimeloyl-[acp] methyl ester. 3-Hydroxypimeloyl-[acp] methyl ester <=> Enoylpimeloyl-[acp] methyl ester + H2O (R10121, EC 4.2.1.59). Catalysed by 3-hydroxyacyl-[acyl-carrier-protein] dehydratase: fabZ.
Step 9: Enoylpimeloyl-[acp] methyl ester => Pimeloyl-[acyl-carrier protein] methyl ester. Enoylpimeloyl-[acp] methyl ester + NADPH + H+ <=> Pimeloyl-[acyl-carrier protein] methyl ester + NADP+ (R10122, EC 1.3.1.10). Catalysed by enoyl-[acyl-carrier protein] reductase I: fabI.
Step 10: Pimeloyl-[acyl-carrier protein] methyl ester => Pimeloyl-[acyl-carrier protein]. Pimeloyl-[acyl-carrier protein] methyl ester + H2O <=> Pimeloyl-[acyl-carrier protein] + Methanol (R09725, EC 3.1.1.85). Catalysed by pimeloyl-[acyl-carrier protein] methyl ester esterase: CMOL_0084.

[Biotin biosynthesis, pimeloyl-ACP/CoA => biotin (module M00123, complete in this genome)]
Step 1: Pimeloyl-[acyl-carrier protein] => 8-Amino-7-oxononanoate. Pimeloyl-[acyl-carrier protein] + L-Alanine <=> 8-Amino-7-oxononanoate + Acyl-carrier protein + CO2 (R10124, EC 2.3.1.47). Catalysed by 8-amino-7-oxononanoate synthase: bioF (CMOL_0085).
Step 2: New starting compound: Pimeloyl-CoA => 8-Amino-7-oxononanoate. Pimeloyl-CoA + L-Alanine <=> 8-Amino-7-oxononanoate + CoA + CO2 (R03210, EC 2.3.1.47). Catalysed by 8-amino-7-oxononanoate synthase: bioF.
Step 3: 8-Amino-7-oxononanoate => 7,8-Diaminononanoate. S-Adenosyl-L-methionine + 8-Amino-7-oxononanoate <=> S-Adenosyl-4-methylthio-2-oxobutanoate + 7,8-Diaminononanoate (R03231, EC 2.6.1.62). Catalysed by adenosylmethionine---8-amino-7-oxononanoate aminotransferase: bioA (CMOL_0086).
Step 4: 7,8-Diaminononanoate => Dethiobiotin. ATP + 7,8-Diaminononanoate + CO2 <=> ADP + Orthophosphate + Dethiobiotin (R03182, EC 6.3.3.3). Catalysed by dethiobiotin synthetase: bioD (CMOL_0087).
Step 5: Dethiobiotin => Biotin. Dethiobiotin + Sulfur donor + 2 S-Adenosyl-L-methionine + 2 e- + 2 H+ <=> Biotin + 2 L-Methionine + 2 5'-Deoxyadenosine (R01078, EC 2.8.1.6). Catalysed by biotin synthase: bioB (CMOL_1494).

[Further reactions]
* 8-Amino-7-(carboxyamino)nonanoate => Dethiobiotin. 8-Amino-7-(carboxyamino)nonanoate + ATP <=> Dethiobiotin + ADP + Orthophosphate (R12934, EC 6.3.3.3). Catalysed by dethiobiotin synthetase: bioD.
* Biotin => Biotinyl-5'-AMP. ATP + Biotin <=> Diphosphate + Biotinyl-5'-AMP (R01074, EC 6.3.4.15). Catalysed by BirA family transcriptional regulator, biotin operon repressor / biotin---[acetyl-CoA-carboxylase] ligase: birA (CMOL_1403).
* Biotinyl-5'-AMP => Holo-[carboxylase]. Biotinyl-5'-AMP + Apo-[carboxylase] <=> AMP + Holo-[carboxylase] (R05145, EC 6.3.4.15). Catalysed by BirA family transcriptional regulator, biotin operon repressor / biotin---[acetyl-CoA-carboxylase] ligase: birA.

[Modules complete in this genome]
* Biotin biosynthesis, pimeloyl-ACP/CoA => biotin (M00123)
* Pimeloyl-ACP biosynthesis, BioC-BioH pathway, malonyl-ACP => pimeloyl-ACP (M00572)
